Organism: Pan troglodytes

Receptors in cell-cell communication lists:
- SIRPA: listed by ConnectomeDB2025; inferred from the human pair; PMID 10572074
- SIRPG: listed by ConnectomeDB2025; inferred from the human pair; PMID 15294972
- THBS1: listed by ConnectomeDB2025; inferred from the human pair; PMID 32948210

Ligand: CD47